Pentose phosphate pathway in Methanosarcina acetivorans C2A

Genome GCF_000007345.1 (Euryarchaeota); 1 of 8 orthologous groups present.

- RpiA, Ribose 5-phosphate isomerase A (COG0120; EC 5.3.1.6): MA_RS08725 (WP_011021687.1, 234 aa)
Not found in this genome: Zwf (COG0364), Pgl (COG0363), Gnd (COG0362), Rpe (COG0036), RpiB (COG0698), TktA (COG0021), TalB (COG0176)
